Pathway: Lysine degradation - Ensifer adhaerens OV14
KEGG pathway ead00310
Organism: Ensifer adhaerens OV14 (Prokaryotes > Bacteria > Alphaproteobacteria > Ensifer)
Projected from a reference pathway through KEGG orthologs, so not all of it need apply to this organism.
Class: Metabolism > Amino acid metabolism

[Lysine degradation, bacteria, L-lysine => D-lysine => succinate (module M00960, partly present)]
Step 1: L-Lysine <=> D-Lysine (R00460, EC 5.1.1.10). Catalysed by amino-acid racemase: asr (OV14_a1652).
Step 2: D-Lysine <=> 6-Amino-2-oxohexanoate (R13034). Catalysed by D-lysine oxidase: OV14_b0683, OV14_1673.
Step 3: 6-Amino-2-oxohexanoate => Delta1-Piperideine-2-carboxylate. 6-Amino-2-oxohexanoate <=> Delta1-Piperideine-2-carboxylate + H2O (R04175). Non-enzymatic.
Step 4: Delta1-Piperideine-2-carboxylate => L-Pipecolate. L-Pipecolate + NADP+ <=> Delta1-Piperideine-2-carboxylate + NADPH + H+ (R02203, EC 1.5.1.21). Catalysed by delta1-piperideine-2-carboxylate reductase: mdh (OV14_a1330).
Step 5: L-Pipecolate => (S)-2,3,4,5-Tetrahydropyridine-2-carboxylate. (S)-2,3,4,5-Tetrahydropyridine-2-carboxylate <=> L-Pipecolate (R08414). Catalysed by L-pipecolate oxidase: OV14_a0109, OV14_3620.
Step 6: (S)-2,3,4,5-Tetrahydropyridine-2-carboxylate => L-2-Aminoadipate 6-semialdehyde. Reaction R02317. No gene is listed for this step.
Step 7: L-2-Aminoadipate 6-semialdehyde <=> L-2-Aminoadipate (R13037). Catalysed by L-aminoadipate-semialdehyde dehydrogenase: OV14_0815.
Step 8: L-2-Aminoadipate <=> 2-Oxoadipate. Reaction R01939. No gene is listed for this step.
Step 9: 2-Oxoadipate => (R)-2-Hydroxyglutarate. 2-Oxoadipate + Oxygen <=> (R)-2-Hydroxyglutarate + CO2 (R13011, EC 1.13.11.93). Catalysed by 2-oxoadipate dioxygenase/decarboxylase: OV14_0813.
Step 10: (R)-2-Hydroxyglutarate => 2-Oxoglutarate. Reaction R13036. No gene is listed for this step.
Step 11: 2-Oxoglutarate => Succinate. Reaction R12216. No gene is listed for this step.

[Further reactions]
  5-Oxopentanoate <=> Glutarate. 5-Oxopentanoate + NAD+ + H2O <=> Glutarate + NADH + H+ (R02401, EC 1.2.1.20). Catalysed by succinate-semialdehyde dehydrogenase / glutarate-semialdehyde dehydrogenase: OV14_a0503, gabD (OV14_a0608), OV14_0890, OV14_c0061.
  Glutarate => Glutaryl-CoA. Glutarate + Succinyl-CoA <=> Glutaryl-CoA + Succinate (R13035, EC 2.8.3.-). Catalysed by glutaryl-CoA transferase: OV14_a0501.
  Glutaryl-CoA => Crotonoyl-CoA. Glutaryl-CoA + Electron-transferring flavoprotein <=> Crotonoyl-CoA + Reduced electron-transferring flavoprotein + CO2 (R02488, EC 1.3.8.6). Catalysed by glutaryl-CoA dehydrogenase: gcdH (OV14_a0500).
  Crotonoyl-CoA => (S)-3-Hydroxybutanoyl-CoA. (S)-3-Hydroxybutanoyl-CoA <=> Crotonoyl-CoA + H2O (R03026, EC 4.2.1.17). Catalysed by enoyl-CoA hydratase: OV14_1277; 3-hydroxyacyl-CoA dehydrogenase / enoyl-CoA hydratase / 3-hydroxybutyryl-CoA epimerase: fadB (OV14_1457).
  (S)-3-Hydroxybutanoyl-CoA <=> Acetoacetyl-CoA. (S)-3-Hydroxybutanoyl-CoA + NAD+ <=> Acetoacetyl-CoA + NADH + H+ (R01975, EC 1.1.1.35). Catalysed by 3-hydroxyacyl-CoA dehydrogenase / enoyl-CoA hydratase / 3-hydroxybutyryl-CoA epimerase: fadB.
  Acetoacetyl-CoA => Acetyl-CoA. 2 Acetyl-CoA <=> CoA + Acetoacetyl-CoA (R00238, EC 2.3.1.9). Catalysed by acetyl-CoA C-acetyltransferase: OV14_0462, OV14_1823, OV14_0785, fadA (OV14_1459).
  [Dihydrolipoyllysine-residue succinyltransferase] S-glutaryldihydrolipoyllysine => Glutaryl-CoA. Glutaryl-CoA + Enzyme N6-(dihydrolipoyl)lysine <=> CoA + [Dihydrolipoyllysine-residue succinyltransferase] S-glutaryldihydrolipoyllysine (R02571, EC 2.3.1.61). Catalysed by 2-oxoglutarate dehydrogenase E2 component (dihydrolipoamide succinyltransferase): sucB2 (OV14_0620).
  Enzyme N6-(dihydrolipoyl)lysine => Enzyme N6-(lipoyl)lysine. Enzyme N6-(dihydrolipoyl)lysine + NAD+ <=> Enzyme N6-(lipoyl)lysine + NADH + H+ (R07618, EC 1.8.1.4). Catalysed by dihydrolipoyl dehydrogenase: lpdA1 (OV14_0614), lpdA2 (OV14_0461), OV14_2523.
  5-Aminopentanal => 5-Aminopentanoate. 5-Aminopentanal + NAD+ + H2O <=> 5-Aminopentanoate + NADH + H+ (R12215, EC 1.2.1.19). Catalysed by aminobutyraldehyde dehydrogenase: OV14_3699.
  L-Lysine <=> (3S)-3,6-Diaminohexanoate (R00461, EC 5.4.3.2). Catalysed by lysine 2,3-aminomutase: OV14_1148.
  D-Lysine <=> 6-Amino-2-oxohexanoate. D-Lysine + 2-Oxo acid <=> 6-Amino-2-oxohexanoate + D-Amino acid (R02851, EC 2.6.1.21). Catalysed by D-alanine transaminase: OV14_a0195, OV14_2537.
  4-Trimethylammoniobutanal => 4-Trimethylammoniobutanoate. 4-Trimethylammoniobutanal + NAD+ + H2O <=> 4-Trimethylammoniobutanoate + NADH + H+ (R03283, EC 1.2.1.3). Catalysed by aldehyde dehydrogenase (NAD+): OV14_a1154, OV14_a1747, OV14_4069, OV14_b0039, OV14_b0186, OV14_a0442.
